One subsystem of AGORA2 Lactobacillus casei ERR2221304, a genome-scale metabolic model of Lactobacillus casei ERR2221304, version 2.01: 17 reactions and 9 genes.
Reactions are grouped by the subsystem they have in other AGORA2 strains.

1. (S)-2-methylbutanoyl-CoA:enzyme N6-(dihydrolipoyl)lysine S-(2-methylbutanoyl)transferase, EC 2.3.1.168
   2-methylbutanoyl-CoA(4-) + dihydrolipoamide <-> S-(2-Methylbutanoyl)-dihydrolipoamide + CoA  (cytoplasm)
   Genes: ERR2221304.contigs.RAST.CDS.1742

2. 3-methylbutanoyl-CoA:enzyme N6-(dihydrolipoyl)lysine, EC 2.3.1.168
   dihydrolipoamide + Isovaleryl-CoA <-> S-(2-Methylbutanoyl)-dihydrolipoamide + CoA  (cytoplasm)
   Genes: ERR2221304.contigs.RAST.CDS.1742

3. LPAMMBT2, EC 1.2.4.4
   2-Methyl-1-hydroxybutyl-TPP + lipoamide <-> S-(2-Methylbutanoyl)-dihydrolipoamide + Thiamine diphosphate  (cytoplasm)
   Genes: ERR2221304.contigs.RAST.CDS.1743 and ERR2221304.contigs.RAST.CDS.1744

4. Branched-chain alpha-keto acid dehydrogenase, E1 component, beta subunit (EC 1.2.4.4)
   3-methyl-2-oxobutanoate + H+ + Thiamine diphosphate -> 2-Methyl-1-hydroxypropyl-TPP + CO2  (cytoplasm)
   Genes: ERR2221304.contigs.RAST.CDS.1744 and ERR2221304.contigs.RAST.CDS.1743

5. LPAMMPT, EC 1.2.4.4
   2-Methyl-1-hydroxypropyl-TPP + lipoamide <-> S-(2-Methylpropanoyl)-dihydrolipoamide + Thiamine diphosphate  (cytoplasm)
   Genes: ERR2221304.contigs.RAST.CDS.1743 and ERR2221304.contigs.RAST.CDS.1744

6. 2-methylpropanoyl-coa[c]:enzyme N6-(dihydrolipoyl)lysine, EC 2.3.1.168
   dihydrolipoamide + isobutyryl-CoA(4-) <-> S-(2-Methylpropanoyl)-dihydrolipoamide + CoA  (cytoplasm)
   Genes: ERR2221304.contigs.RAST.CDS.1742

7. 3 methyl 2 oxopentanoate decarboxylase, EC 1.2.4.4
   3-methyl-2-oxopentanoate + H+ + Thiamine diphosphate -> 2-Methyl-1-hydroxybutyl-TPP + CO2  (cytoplasm)
   Genes: ERR2221304.contigs.RAST.CDS.1743 and ERR2221304.contigs.RAST.CDS.1744

8. 4-methyl-2-oxopentanoate decarboxylase, EC 1.2.4.4
   4-methyl-2-oxopentanoate + H+ + Thiamine diphosphate -> 3-Methyl-1-hydroxybutyl-TPP + CO2  (cytoplasm)
   Genes: ERR2221304.contigs.RAST.CDS.1743 and ERR2221304.contigs.RAST.CDS.1744

9. LPAMMBT, EC 1.2.4.4
   3-Methyl-1-hydroxybutyl-TPP + lipoamide <-> S-(3-Methylbutanoyl)-dihydrolipoamide + Thiamine diphosphate  (cytoplasm)
   Genes: ERR2221304.contigs.RAST.CDS.1743 and ERR2221304.contigs.RAST.CDS.1744

10. pyruvatethiamin diphosphate acetaldehydetransferase, EC 2.2.1.6
   H+ + Pyruvate + Thiamine diphosphate -> CO2 + Hydroxy ethyl Thiamin diphosphate  (cytoplasm)
   Genes: ERR2221304.contigs.RAST.CDS.2191 or (ERR2221304.contigs.RAST.CDS.2617 and ERR2221304.contigs.RAST.CDS.2618)

11. 2-Acetolactate pyruvate-lyase (carboxylating), EC 2.2.1.6
   (S)-2-Acetolactate + Thiamine diphosphate <-> Hydroxy ethyl Thiamin diphosphate + Pyruvate  (cytoplasm)
   Genes: ERR2221304.contigs.RAST.CDS.2191

12. Lipoamide synthase, EC 1.2.4.1
   S-Acetyldihydrolipoamide + Thiamine diphosphate -> Hydroxy ethyl Thiamin diphosphate + lipoamide  (cytoplasm)
   Genes: ERR2221304.contigs.RAST.CDS.2617 and ERR2221304.contigs.RAST.CDS.2618

13. 3 hydroxyisobutyrate dehydrogenase, EC 1.1.1.31
   3-hydroxy-2-methylpropanoate + NAD+ -> 2-methyl-3-oxopropanoate + H+ + NADH  (cytoplasm)
   Genes: ERR2221304.contigs.RAST.CDS.1965

14. Isoleucine Transaminase, EC 2.6.1.42
   2-Oxoglutarate + L-isoleucine <-> 3-methyl-2-oxopentanoate + L-glutamate  (cytoplasm)
   Genes: ERR2221304.contigs.RAST.CDS.855

15. Leucine Transaminase, EC 2.6.1.42, 2.6.1.6, 2.6.1.67
   2-Oxoglutarate + L-leucine <-> 4-methyl-2-oxopentanoate + L-glutamate  (cytoplasm)
   Genes: ERR2221304.contigs.RAST.CDS.855

16. Valine Transaminase, EC 2.6.1.42, 2.6.1.6
   2-Oxoglutarate + L-valine <-> 3-methyl-2-oxobutanoate + L-glutamate  (cytoplasm)
   Genes: ERR2221304.contigs.RAST.CDS.855

17. 2-Methylacetyl-CoA thiolase, EC 2.3.1.16
   2-methylacetoacetyl-CoA(4-) + CoA -> Acetyl-CoA + Propanoyl-CoA  (cytoplasm)
   Genes: ERR2221304.contigs.RAST.CDS.685

Subsystem: Valine, leucine, and isoleucine metabolism